Polypeptide chain elongation in Cryptococcus wingfieldii CBS 7118

Class: Protein biosynthesis. Proteins placed by automatic annotation (unreviewed entries).

Member. Genes: L198_04621 (A0A1E3J306)
  ATP + H2O = ADP + phosphate + H(+) [RHEA:13065]
Other members. Genes: MEF1 (L198_03929, A0A1E3JB76)
